7,8-dihydroneopterin triphosphate biosynthesis in Heliomicrobium undosum

Class: Cofactor biosynthesis. Proteins placed by automatic annotation (unreviewed entries).

Sub-pathway: 7,8-dihydroneopterin triphosphate from GTP
Step 1 of 1: GTP cyclohydrolase I (EC 3.5.4.16). Genes: folE (GTO91_02630, A0A845L1E3)
  GTP + H2O = 7,8-dihydroneopterin 3'-triphosphate + formate + H(+) [RHEA:17473]
